5-phospho-alpha-D-ribose 1-diphosphate biosynthesis in Pararhodobacter aggregans

Class: Metabolic intermediate biosynthesis. Proteins placed by automatic annotation (unreviewed entries).

Sub-pathway: 5-phospho-alpha-D-ribose 1-diphosphate from D-ribose 5-phosphate (route I)
Step 1 of 1: ribose-phosphate diphosphokinase (EC 2.7.6.1). Genes: prs (DDE23_02200, A0A2T7UXE8)
  D-ribose 5-phosphate + ATP = 5-phospho-alpha-D-ribose 1-diphosphate + AMP + H(+) [RHEA:15609]

Not placed at a step:
Member: phosphopentomutase (EC 5.4.2.7). Genes: deoB (DDE23_17485, A0A2T7UNX7)
  alpha-D-ribose 1-phosphate = D-ribose 5-phosphate [RHEA:18793]
  2-deoxy-alpha-D-ribose 1-phosphate = 2-deoxy-D-ribose 5-phosphate [RHEA:27658]
